Translation factors in Renibacterium salmoninarum ATCC 33209

Genome GCF_000018885.1 (Actinomycetota); 10 of 21 orthologous groups present.

- TufA, Translation elongation factor EF-Tu, a GTPase (COG0050): RSAL33209_RS09595 (WP_012245569.1, 396 aa)
- Pth, Peptidyl-tRNA hydrolase (COG0193; EC 3.1.1.29): RSAL33209_RS13140 (WP_012246352.1, 194 aa)
- PrfA, Protein chain release factor RF1 (COG0216): RSAL33209_RS06205 (WP_012244850.1, 360 aa)
- Efp, Translation elongation factor P (EF-P)/translation initiation factor 5A (eIF-5A) (COG0231): RSAL33209_RS08705 (WP_041685476.1, 187 aa)
- Tsf, Translation elongation factor EF-Ts (COG0264): RSAL33209_RS02210 (WP_012243981.1, 278 aa)
- InfC, Translation initiation factor IF-3 (COG0290): RSAL33209_RS03180 (WP_267895940.1, 362 aa)
- FusA, Translation elongation factor EF-G, a GTPase (COG0480): RSAL33209_RS09600 (WP_012245570.1, 704 aa), RSAL33209_RS16240 (WP_012245277.1, 209 aa), RSAL33209_RS16245 (WP_049758928.1, 417 aa)
- InfB, Translation initiation factor IF-2, a GTPase (COG0532): RSAL33209_RS02770 (WP_041684345.1, 944 aa)
- PrfB, Protein chain release factor PrfB (COG1186): RSAL33209_RS05855 (WP_012244774.1, 374 aa)
- eRF1, Peptide chain release factor 1 (eRF1) (COG1503): RSAL33209_RS08775 (WP_012245389.1, 219 aa)
Not found in this genome: SUI1 (COG0023), InfA (COG0361), SUI2 (COG1093), GCD2 (COG1184), GCD7 (COG1601), TIF6 (COG1976), EFB1 (COG2092), SelB (COG3276), PrfC (COG4108), TEF1 (COG5256), GCD11 (COG5257)
